Organism: Solanum tuberosum
Source: MapMan bin assignment (Mercator4 v7, UniTato)

Genes assigned to this bin (2):
- Soltu.DM.05G000070
- Soltu.DM.05G000080

MapMan bin: 1 > 2 > 1 > 3 > 2
Identifier: 1.2.1.3.2
Parent bin: Photosynthesis > calvin cycle > ribulose-1,5-bisphosphat carboxylase/oxygenase (RuBisCo) activity > RuBisCo regulation
